Phosphatidylglycerol biosynthesis in Pseudodesulfovibrio cashew

Class: Phospholipid metabolism. Proteins placed by automatic annotation (unreviewed entries).

Other members. Genes: GM415_13340 (A0A6I6JJD2)
